Alanine, aspartate and glutamate metabolism - Babesia microti
KEGG pathway bmic00250
Organism: Babesia microti (Eukaryotes > Protists > Alveolates > Apicomplexans)
The steps and any description are KEGG's general ones. This genome's genes are matched to them by orthology.
Class: Metabolism > Amino acid metabolism

Reactions:
* L-Glutamate <=> Ammonia + 2-Oxoglutarate. L-Glutamate + NAD+ + H2O <=> 2-Oxoglutarate + Ammonia + NADH + H+ (R00243, EC 1.4.1.2). Catalysed by glutamate dehydrogenase: BMR1_01G01990.
* L-Glutamate <=> Ammonia + 2-Oxoglutarate. L-Glutamate + NADP+ + H2O <=> 2-Oxoglutarate + Ammonia + NADPH + H+ (R00248, EC 1.4.1.4). Catalysed by glutamate dehydrogenase (NADP+): BMR1_03g03380.
* L-Glutamine => D-Glucosamine 6-phosphate. L-Glutamine + D-Fructose 6-phosphate <=> L-Glutamate + D-Glucosamine 6-phosphate (R00768, EC 2.6.1.16). Catalysed by glutamine---fructose-6-phosphate transaminase (isomerizing): BmR1_04g07400.
* L-Aspartate <=> Oxaloacetate. L-Aspartate + 2-Oxoglutarate <=> Oxaloacetate + L-Glutamate (R00355, EC 2.6.1.1). Catalysed by aspartate aminotransferase, cytoplasmic: BmR1_04g07040.
* L-Aspartate <=> L-Asparagine. ATP + L-Aspartate + L-Glutamine + H2O <=> AMP + Diphosphate + L-Asparagine + L-Glutamate (R00578, EC 6.3.5.4). Catalysed by asparagine synthase (glutamine-hydrolysing): BMR1_03g04860, BmR1_04g10000.
* L-Aspartate => N6-(1,2-Dicarboxyethyl)-AMP. GTP + IMP + L-Aspartate <=> GDP + Orthophosphate + N6-(1,2-Dicarboxyethyl)-AMP (R01135, EC 6.3.4.4). Catalysed by adenylosuccinate synthase: BMR1_01G03360.
* N6-(1,2-Dicarboxyethyl)-AMP => Fumarate. N6-(1,2-Dicarboxyethyl)-AMP <=> Fumarate + AMP (R01083, EC 4.3.2.2). Catalysed by adenylosuccinate lyase: BMR1_02g02640.
* L-Aspartate => N-Carbamoyl-L-aspartate. Carbamoyl phosphate + L-Aspartate <=> Orthophosphate + N-Carbamoyl-L-aspartate (R01397, EC 2.1.3.2). Catalysed by aspartate carbamoyltransferase catalytic subunit: BMR1_02g04116.
